Organism: Tolumonas auensis DSM 9187. Proteins placed by automatic annotation (unreviewed entries).

Sub-pathway: 3-deoxy-D-manno-octulosonate from D-ribulose 5-phosphate
Step 2 of 3: 3-deoxy-8-phosphooctulonate synthase (EC 2.5.1.55). Genes: kdsA (Tola_0825, C4LBL8)
  D-arabinose 5-phosphate + phosphoenolpyruvate + H2O = 3-deoxy-alpha-D-manno-2-octulosonate-8-phosphate + phosphate [RHEA:14053]

Pathway: 3-deoxy-D-manno-octulosonate biosynthesis (carbohydrate biosynthesis) in Tolumonas auensis DSM 9187.
